Endoderm differentiation
Organism: Danio rerio. WikiPathways WP2853.
This pathway was inferred from Homo sapiens pathway WP2853.gpml (WP2853_r141621) with a 87.0% conversion rate.
Classified as: regulatory pathway

Model depicting endoderm specification based on the literature and highly enriched gene expression profiles via comparison across dozens of independent induced and embryonic pluripotent stem cell lines, following differentiation to multiple lineages (ectoderm, mesoderm, endoderm, embryoid body). The underlying genomic data can be obtained from 
www.synapse.org.

Proteins on this pathway have targeted assays available via the CPTAC Assay Portal.

Interactions:
- nog1 is linked to bmp7a
- bmp7a -> bmpr1ab
- bmpr1ab -> ctnnb2
- ctnnb2 is linked to notch1b
- ctnnb2 is linked to cdc73
- notch1b is linked to ctnnb2
- cdc73 is linked to leo1
- leo1 is linked to ctnnb2
- leo1 is linked to cdc73
- leo1 is linked to rtf1
- rtf1 is linked to stat1a
- rtf1 is linked to paf1
- rtf1 is linked to cdc73
- rtf1 is linked to ctr9
- stat1a is linked to ext1a
- paf1 is linked to cdc73
- paf1 is linked to leo1
- paf1 is linked to rtf1
- ctr9 is linked to paf1
- ctr9 is linked to cdc73
- ctr9 is linked to rtf1
- CER1 is linked to wnt8a (wnt8-2)
- tgfb1a is linked to smad3a
- tgfb1a is linked to smad2
- tgfb1a -> smad4a
- tgfb1a -> pthlhb
- smad3a is linked to notch1b
- smad3a is linked to rab38b
- smad3a is linked to DAB2 (si:ch211-204c21.1)
- smad3a -| apc
- smad3a is linked to epb41l5
- smad3a is linked to smad2
- smad3a is linked to smad4a
- smad3a is linked to ctnnb2
- smad3a is linked to foxh1
- smad3a is linked to bptf
- rab38b is linked to smad2
- rab38b is linked to smad4a
- smad2 drives transcription or translation of NODAL
- smad2 is linked to DAB2 (si:ch211-204c21.1)
- smad2 is linked to epb41l5
- smad2 is linked to smad4a
- smad2 is linked to ctnnb2
- smad2 is linked to foxh1
- smad2 is linked to bptf
- smad2 drives transcription or translation of nanog
- NODAL -> smad2
- smad4a -| apc
- smad4a is linked to smad3a
- smad4a is linked to ctnnb2
- smad4a is linked to stat1a
- smad4a is linked to gata6
- smad4a is linked to gata4
- apc is linked to smad2
- apc is linked to ctnnb2
- gata6 is linked to nkx2.1 (nkx2-1)
- gata6 is linked to gata4
- nkx2.1 (nkx2-1) is linked to mixl1
- gata4 is linked to smad3a
- gata4 is linked to smad2
- gata4 is linked to smad4a
- foxh1 drives transcription or translation of NODAL
- foxh1 is linked to smad4a
- foxh1 drives transcription or translation of bptf
- nanog drives transcription or translation of NODAL
- nanog is linked to GDF3
- nanog drives transcription or translation of eomesb
- nanog is linked to bptf
- nanog drives transcription or translation of pou5f3
- nanog is linked to cdc73
- nanog is linked to hoxa1a
- pou5f3 is linked to lamc2
- pou5f3 is linked to ctnnb2
- pou5f3 is linked to bptf
- pou5f3 is linked to paf1
- pou5f3 is linked to sox2
- pou5f3 drives transcription or translation of nanog
- pou5f3 is linked to cdc73
- pou5f3 is linked to leo1
- pou5f3 is linked to otx2b
- sox2 drives transcription or translation of DKK1
- sox2 drives transcription or translation of notch1b
- sox2 is linked to ctnnb2
- sox2 drives transcription or translation of nkx2.1 (nkx2-1)
- sox2 is linked to paf1
- sox2 drives transcription or translation of nanog
- sox2 is linked to pou5f3
- sox2 is linked to cdc73
- sox2 is linked to leo1
- sox2 drives transcription or translation of pthlhb
- sox2 is linked to ctr9
- sox2 drives transcription or translation of onecut1
- onecut1 drives transcription or translation of foxa2
- onecut1 is linked to nr3c1
- onecut1 -> hnf1bb
- foxa2 drives transcription or translation of sox2
- foxa2 drives transcription or translation of HHEX
- foxa2 drives transcription or translation of siah2l
- otx2b is linked to mixl1
- otx2b is linked to foxa2
- otx2b is linked to LHX1
- LHX1 is linked to foxa2
- hoxa1a is linked to pax9
- pax9 is linked to tbxta
- sfrp1b is linked to wnt8a (wnt8-2)
- wnt3 -> DKK1 (PMID 18403408)
- MIR653 -| MIR653 Targets (Induced in Stem Cells) (plch1, wdfy2, sesn1, ddah1, PBX1, parp8, hprt1, TCF4, acaca, BX000363.1 (LOC100535969))
- MIR653 -| MIR653 Targets (Induced in Ectoderm) (wdfy2, parp8, RGS10, cul4b, sesn1, SCHIP1, plch1, TRIM5, crocc2, PBX1, slc2a12, emsy, CR855996.2 (atp8b5b), hprt1, vav3a, TCF4)
- MIR373 -| MIR373 Targets (Induced in Stem Cells) (rargb, grhl2b, ascc3, NABP2, ZNF462, mbtd1, tox, BX000363.1 (LOC100535969))
- MIR373 -| tox3
- MAP2K3 is linked to smad3a
- MAP2K3 is linked to smad2
- MAP2K3 is linked to smad4a
- dre-mir-375-2 -| MIR375 Targets (Induced in Stem Cells) (ubr5, sox21b, c1qbp, zic3, trim71, dnmt3bb.1, wdhd1, jarid2a, ctbp2a, mtf2, zic5, aebp2, ncapg2, znf281b, grhl2b, tet1)
- dre-mir-375-2 -| MIR375 Targets (Induced in Ectoderm) (elk4, dip2a, pias1a, crtc1b, ahdc1, pbx3b, nlk2, bcorl1, zfhx4)
- MIR132 -| MIR132 Targets (Induced in Stem Cells) (SFMBT1, mbtd1, LRPPRC, taf4b, taf5, foxo1b, ches1, wwc1, aebp2, sp4, rargb)
- MIR132 -| MIR132 Targets (Induced in Ectoderm) (btaf1, zfhx4, pax3a, zbtb17)
- MIR141 -| MIR141 Targets (Induced in Stem Cells) (cdyl, nme2b.1, rfx7a, rargb, ches1, naa15a, mbtd1, ctbp2a, si:ch1073-412h12.3, wwc1, PBX1, KDM4A, sp4, tcf7l1b, ZNF462, mad2l2, aebp2, ascc3, TCEAL2, gli2b)
- prdm14 is linked to wnt8a (wnt8-2)
- hoxc11a is linked to smad3a
- hoxc11a is linked to tbxta
- cand1 is linked to tnrc6c1
- tnrc6c1 is linked to PABPC1
- sox7 is required for gata6 (dashed line)
- sox7 is required for gata4 (dashed line)
- foxa1 is linked to dusp4
- dusp4 is linked to appb
- elavl1a is linked to dusp5
- ezh2 is linked to ctnnb2
- ezh2 drives transcription or translation of onecut1
- ezh2 drives transcription or translation of dusp2
- jarid2a is linked to gata4
- jarid2a drives transcription or translation of sox17
- sox17 -| lef1
- sox17 -| tcf7

Genes and proteins (132): stat1a, nanog, cdyl, sfmbt1, ubr5, sox21b, c1qbp, btaf1, zic3, pthlhb, epb41l5, lamc2, prdm14, smad3a, nme2b.1, rtf1, rfx7a, tgfb1a, rargb, bptf, trim71, sox17, ches1, gata4, mbtd1, hnf1bb, naa15a, pax9, lrpprc, leo1, otx2b, ctbp2a, si:ch1073-412h12.3, si:ch211-204c21.1, wwc1, dnmt3bb.1, sfrp1b, gdf3, wdhd1, notch1b, sp4, hoxa1a, ext1a, paf1, jarid2a, eomesb, pou5f3, onecut1, tcf7l1b, foxa1, nkx2-1, ctnnb2, tcf7, mixl1, ZNF462, ctr9, taf4b, dusp5, smad4a, zfhx4, taf5, wnt8-2, elavl1a, mad2l2, foxa2, foxo1b, mtf2, zic5, pax3a, appb, aebp2, tnrc6c1, bmpr1ab, tbxta, smad2, ncapg2, cand1, bmp7a, sox2, ascc3, nog1, zbtb17, dusp4, cdc73, znf281b, lef1, hoxc11a, grhl2b, hhex, gata6, tet1, gli2b, elk4, dip2a, pias1a, crtc1b, ahdc1, pbx3b, nlk2, bcorl1, plch1, wdfy2, parp8, sesn1, cul4b, ddah1, nabp2, elp4, schip1, crocc2, phf6, hprt1, TCF4, tox3, slc2a12, acaca, emsy, tox, LOC100535969, atp8b5b, vav3a, dre-mir-375-2, mir141, nr3c1, dusp2, ezh2, foxh1, siah2l, rab38b, apc, sox7, wnt3

Diagram labels: Nucleus
Literature for components:
- dusp2: PMID 23592794
- foxh1: PMID 21741376
- siah2l: PMID 24823357
- apc: PMID 20805471
- sox7: PMID 15542856
- MAP2K3: PMID 22960178
References:
- Lewis SL et al. (2008) Dkk1 and Wnt3 interact to control head morphogenesis in the mouse. Development. PMID 18403408
- Tsuneyoshi et al. (2012) The SMAD2/3 corepressor SNON maintains pluripotency through selective repression of mesendodermal genes in human ES cells. Genes Dev.. PMID 23154981
- Chappell et al. (2013) MYC/MAX control ERK signaling and pluripotency by regulation of dual-specificity phosphatases 2 and 7 Genes Dev. PMID 23592794
- Futaki et al. (2004) Sox7 plays crucial roles in parietal endoderm differentiation in F9 embryonal carcinoma cells through regulating Gata-4 and Gata-6 expression. Mol Cell Biol.. PMID 15542856
- Kang et al. (2014) Siah ubiquitin ligases modulate nodal signaling during zebrafish embryonic development. Molecules and Cells. PMID 24823357
- Putzke et al. (2010) Repression of Wnt signaling by a Fer-type nonreceptor tyrosine kinase. Proc Natl Acad Sci USA. PMID 20805471
- Sui et al. (2012) FGF signaling via MAPK is required early and improves Activin A-induced definitive endoderm formation from human embryonic stem cells. Biochem Biophys Res Commun.. PMID 22960178
- Bourillot et al. (2009) Novel STAT3 target genes exert distinct roles in the inhibition of mesoderm and endoderm differentiation in cooperation with Nanog. Stem Cells. PMID 19544440
- Kim et al. (2011) Chromatin and transcriptional signatures for Nodal signaling during endoderm formation in hESCs Developmental Biology. PMID 21741376